Diglucosyl-diacylglycerol biosynthesis in Macrococcoides canis

Class: Glycolipid metabolism. Proteins placed by automatic annotation (unreviewed entries).

Member: UTP--glucose-1-phosphate uridylyltransferase (EC 2.7.7.9). Genes: gtaB (MCCS_08530, A0A1W7ABK9)
  alpha-D-glucose 1-phosphate + UTP + H(+) = UDP-alpha-D-glucose + diphosphate [RHEA:19889]
